Multi-process regulation > TOR (Target Of Rapamycin) signalling > TOR kinase substrates
Magnolia biondii, MapMan bin assignment (PLAZA 5.0)

Identifier: 27.10.2
Parent bin: Multi-process regulation > TOR (Target Of Rapamycin) signalling
Child terms with annotated genes: Multi-process regulation > TOR (Target Of Rapamycin) signalling > TOR kinase substrates > TOR-dependent ribosomal protein S6 kinase (S6K) (2); Multi-process regulation > TOR (Target Of Rapamycin) signalling > TOR kinase substrates > S6K-dependent protein translation regulator (MRF) (1)

Multi-process regulation > TOR (Target Of Rapamycin) signalling > TOR kinase substrates > TOR-dependent ribosomal protein S6 kinase (S6K) (2):
- MBI15_g32303_MAGBIO
- MBI03_g13103_MAGBIO

Multi-process regulation > TOR (Target Of Rapamycin) signalling > TOR kinase substrates > S6K-dependent protein translation regulator (MRF) (1):
MBI08_g31847_MAGBIO
